Organism: Physcomitrium patens
Source: MapMan bin assignment (MapMan 3, cosmoss V1.6)

Genes assigned to this bin (6):
Pp1s180_16V6.1, Pp1s84_138V6.1, Pp1s21_351V6.1, Pp1s66_164V6.1, Pp1s131_22V6.2, Pp1s131_22V6.1

MapMan bin: lipid metabolism > TAG synthesis
Identifier: 11.4
Parent bin: lipid metabolism
